L-cysteine biosynthesis in Pyronema omphalodes CBS 100304

Class: Amino-acid biosynthesis. Proteins placed by automatic annotation (unreviewed entries).

Sub-pathway: L-cysteine from L-homocysteine and L-serine
Step 1 of 2: cystathionine beta-synthase (EC 4.2.1.22). Genes: PCON_13355 (U4LSY8)
  L-homocysteine + L-serine = L,L-cystathionine + H2O [RHEA:10112]
